Organism: Ictalurus punctatus. Proteins placed by automatic annotation (unreviewed entries).

Member: 3-hydroxyacyl-[acyl-carrier-protein] dehydratase (EC 4.2.1.59); 3-oxoacyl-[acyl-carrier-protein] reductase (EC 1.1.1.100); beta-ketoacyl-[acyl-carrier-protein] synthase I (EC 2.3.1.41); [acyl-carrier-protein] S-malonyltransferase (EC 2.3.1.39); enoyl-[acyl-carrier-protein] reductase (NADPH, Re-specific) (EC 1.3.1.39); enoyl-[acyl-carrier-protein] reductase (EC 1.3.1.104); oleoyl-[acyl-carrier-protein] hydrolase (EC 3.1.2.14); [acyl-carrier-protein] S-acetyltransferase (EC 2.3.1.38). Genes: fasn (A0A2D0S913)
  a (3R)-hydroxyacyl-[ACP] = a (2E)-enoyl-[ACP] + H2O [RHEA:13097]
  (3R)-hydroxydecanoyl-[ACP] = (2E)-decenoyl-[ACP] + H2O [RHEA:41860]
  a (3R)-hydroxyacyl-[ACP] + NADP(+) = a 3-oxoacyl-[ACP] + NADPH + H(+) [RHEA:17397]
  a fatty acyl-[ACP] + malonyl-[ACP] + H(+) = a 3-oxoacyl-[ACP] + holo-[ACP] + CO2 [RHEA:22836]
  holo-[ACP] + malonyl-CoA = malonyl-[ACP] + CoA [RHEA:41792]
  hexanoyl-[ACP] + malonyl-[ACP] + H(+) = 3-oxooctanoyl-[ACP] + holo-[ACP] + CO2 [RHEA:41836]
  dodecanoyl-[ACP] + malonyl-[ACP] + H(+) = 3-oxotetradecanoyl-[ACP] + holo-[ACP] + CO2 [RHEA:41884]
  octanoyl-[ACP] + malonyl-[ACP] + H(+) = 3-oxodecanoyl-[ACP] + holo-[ACP] + CO2 [RHEA:41852]
  tetradecanoyl-[ACP] + malonyl-[ACP] + H(+) = 3-oxohexadecanoyl-[ACP] + holo-[ACP] + CO2 [RHEA:41900]
  decanoyl-[ACP] + malonyl-[ACP] + H(+) = 3-oxododecanoyl-[ACP] + holo-[ACP] + CO2 [RHEA:41868]
  butanoyl-[ACP] + malonyl-[ACP] + H(+) = 3-oxohexanoyl-[ACP] + holo-[ACP] + CO2 [RHEA:41820]
  a 2,3-saturated acyl-[ACP] + NADP(+) = a (2E)-enoyl-[ACP] + NADPH + H(+) [RHEA:22564]
  (3R)-hydroxyhexadecanoyl-[ACP] = (2E)-hexadecenoyl-[ACP] + H2O [RHEA:41908]
  (3R)-hydroxyoctanoyl-[ACP] = (2E)-octenoyl-[ACP] + H2O [RHEA:41844]
  (2E)-butenoyl-[ACP] + NADPH + H(+) = butanoyl-[ACP] + NADP(+) [RHEA:41812]
  3-oxooctanoyl-[ACP] + NADPH + H(+) = (3R)-hydroxyoctanoyl-[ACP] + NADP(+) [RHEA:41840]
  3-oxohexadecanoyl-[ACP] + NADPH + H(+) = (3R)-hydroxyhexadecanoyl-[ACP] + NADP(+) [RHEA:41904]
  (3R)-hydroxytetradecanoyl-[ACP] = (2E)-tetradecenoyl-[ACP] + H2O [RHEA:41892]
  (3R)-hydroxybutanoyl-[ACP] = (2E)-butenoyl-[ACP] + H2O [RHEA:41808]
  (3R)-hydroxyhexanoyl-[ACP] = (2E)-hexenoyl-[ACP] + H2O [RHEA:41828]
  3-oxodecanoyl-[ACP] + NADPH + H(+) = (3R)-hydroxydecanoyl-[ACP] + NADP(+) [RHEA:41856]
  3-oxohexanoyl-[ACP] + NADPH + H(+) = (3R)-hydroxyhexanoyl-[ACP] + NADP(+) [RHEA:41824]
  hexadecanoyl-[ACP] + malonyl-[ACP] + H(+) = 3-oxooctadecanoyl-[ACP] + holo-[ACP] + CO2 [RHEA:41916]
  (3R)-hydroxydodecanoyl-[ACP] = (2E)-dodecenoyl-[ACP] + H2O [RHEA:41876]
  3-oxobutanoyl-[ACP] + NADPH + H(+) = (3R)-hydroxybutanoyl-[ACP] + NADP(+) [RHEA:41804]
  (2E)-octenoyl-[ACP] + NADPH + H(+) = octanoyl-[ACP] + NADP(+) [RHEA:41848]
  (3R)-hydroxyoctadecanoyl-[ACP] = (2E)-octadecenoyl-[ACP] + H2O [RHEA:41924]
  (2E)-decenoyl-[ACP] + NADPH + H(+) = decanoyl-[ACP] + NADP(+) [RHEA:41864]
  (2E)-dodecenoyl-[ACP] + NADPH + H(+) = dodecanoyl-[ACP] + NADP(+) [RHEA:41880]
  3-oxooctadecanoyl-[ACP] + NADPH + H(+) = (3R)-hydroxyoctadecanoyl-[ACP] + NADP(+) [RHEA:41920]
  (2E)-octadecenoyl-[ACP] + NADPH + H(+) = octadecanoyl-[ACP] + NADP(+) [RHEA:41928]
  (2E)-hexenoyl-[ACP] + NADPH + H(+) = hexanoyl-[ACP] + NADP(+) [RHEA:41832]
  (2E)-hexadecenoyl-[ACP] + NADPH + H(+) = hexadecanoyl-[ACP] + NADP(+) [RHEA:41912]
  3-oxododecanoyl-[ACP] + NADPH + H(+) = (3R)-hydroxydodecanoyl-[ACP] + NADP(+) [RHEA:41872]
  tetradecanoyl-[ACP] + H2O = tetradecanoate + holo-[ACP] + H(+) [RHEA:30123]
  holo-[ACP] + acetyl-CoA = acetyl-[ACP] + CoA [RHEA:41788]
  hexadecanoyl-[ACP] + H2O = hexadecanoate + holo-[ACP] + H(+) [RHEA:41932]
  (2E)-tetradecenoyl-[ACP] + NADPH + H(+) = tetradecanoyl-[ACP] + NADP(+) [RHEA:41896]
  acetyl-[ACP] + malonyl-[ACP] + H(+) = 3-oxobutanoyl-[ACP] + holo-[ACP] + CO2 [RHEA:41800]
  3-oxotetradecanoyl-[ACP] + NADPH + H(+) = (3R)-hydroxytetradecanoyl-[ACP] + NADP(+) [RHEA:41888]
Member: 3-hydroxyacyl-[acyl-carrier-protein] dehydratase (EC 4.2.1.59); 3-oxoacyl-[acyl-carrier-protein] reductase (EC 1.1.1.100); beta-ketoacyl-[acyl-carrier-protein] synthase I (EC 2.3.1.41); [acyl-carrier-protein] S-malonyltransferase (EC 2.3.1.39); enoyl-[acyl-carrier-protein] reductase (NADPH, Re-specific) (EC 1.3.1.39); enoyl-[acyl-carrier-protein] reductase (EC 1.3.1.104); oleoyl-[acyl-carrier-protein] hydrolase (EC 3.1.2.14); [acyl-carrier-protein] S-acetyltransferase (EC 2.3.1.38). Genes: fasn (A0A2D0SAH0)
  a (3R)-hydroxyacyl-[ACP] = a (2E)-enoyl-[ACP] + H2O [RHEA:13097]
  (3R)-hydroxydecanoyl-[ACP] = (2E)-decenoyl-[ACP] + H2O [RHEA:41860]
  a (3R)-hydroxyacyl-[ACP] + NADP(+) = a 3-oxoacyl-[ACP] + NADPH + H(+) [RHEA:17397]
  a fatty acyl-[ACP] + malonyl-[ACP] + H(+) = a 3-oxoacyl-[ACP] + holo-[ACP] + CO2 [RHEA:22836]
  holo-[ACP] + malonyl-CoA = malonyl-[ACP] + CoA [RHEA:41792]
  dodecanoyl-[ACP] + malonyl-[ACP] + H(+) = 3-oxotetradecanoyl-[ACP] + holo-[ACP] + CO2 [RHEA:41884]
  octanoyl-[ACP] + malonyl-[ACP] + H(+) = 3-oxodecanoyl-[ACP] + holo-[ACP] + CO2 [RHEA:41852]
  tetradecanoyl-[ACP] + malonyl-[ACP] + H(+) = 3-oxohexadecanoyl-[ACP] + holo-[ACP] + CO2 [RHEA:41900]
  hexanoyl-[ACP] + malonyl-[ACP] + H(+) = 3-oxooctanoyl-[ACP] + holo-[ACP] + CO2 [RHEA:41836]
  decanoyl-[ACP] + malonyl-[ACP] + H(+) = 3-oxododecanoyl-[ACP] + holo-[ACP] + CO2 [RHEA:41868]
  butanoyl-[ACP] + malonyl-[ACP] + H(+) = 3-oxohexanoyl-[ACP] + holo-[ACP] + CO2 [RHEA:41820]
  a 2,3-saturated acyl-[ACP] + NADP(+) = a (2E)-enoyl-[ACP] + NADPH + H(+) [RHEA:22564]
  (3R)-hydroxyhexadecanoyl-[ACP] = (2E)-hexadecenoyl-[ACP] + H2O [RHEA:41908]
  3-oxohexadecanoyl-[ACP] + NADPH + H(+) = (3R)-hydroxyhexadecanoyl-[ACP] + NADP(+) [RHEA:41904]
  (3R)-hydroxyoctanoyl-[ACP] = (2E)-octenoyl-[ACP] + H2O [RHEA:41844]
  3-oxobutanoyl-[ACP] + NADPH + H(+) = (3R)-hydroxybutanoyl-[ACP] + NADP(+) [RHEA:41804]
  (2E)-butenoyl-[ACP] + NADPH + H(+) = butanoyl-[ACP] + NADP(+) [RHEA:41812]
  (3R)-hydroxydodecanoyl-[ACP] = (2E)-dodecenoyl-[ACP] + H2O [RHEA:41876]
  3-oxooctanoyl-[ACP] + NADPH + H(+) = (3R)-hydroxyoctanoyl-[ACP] + NADP(+) [RHEA:41840]
  (3R)-hydroxyhexanoyl-[ACP] = (2E)-hexenoyl-[ACP] + H2O [RHEA:41828]
  3-oxodecanoyl-[ACP] + NADPH + H(+) = (3R)-hydroxydecanoyl-[ACP] + NADP(+) [RHEA:41856]
  (3R)-hydroxytetradecanoyl-[ACP] = (2E)-tetradecenoyl-[ACP] + H2O [RHEA:41892]
  3-oxohexanoyl-[ACP] + NADPH + H(+) = (3R)-hydroxyhexanoyl-[ACP] + NADP(+) [RHEA:41824]
  hexadecanoyl-[ACP] + malonyl-[ACP] + H(+) = 3-oxooctadecanoyl-[ACP] + holo-[ACP] + CO2 [RHEA:41916]
  (3R)-hydroxybutanoyl-[ACP] = (2E)-butenoyl-[ACP] + H2O [RHEA:41808]
  (2E)-octadecenoyl-[ACP] + NADPH + H(+) = octadecanoyl-[ACP] + NADP(+) [RHEA:41928]
  tetradecanoyl-[ACP] + H2O = tetradecanoate + holo-[ACP] + H(+) [RHEA:30123]
  (2E)-decenoyl-[ACP] + NADPH + H(+) = decanoyl-[ACP] + NADP(+) [RHEA:41864]
  (2E)-dodecenoyl-[ACP] + NADPH + H(+) = dodecanoyl-[ACP] + NADP(+) [RHEA:41880]
  acetyl-[ACP] + malonyl-[ACP] + H(+) = 3-oxobutanoyl-[ACP] + holo-[ACP] + CO2 [RHEA:41800]
  3-oxotetradecanoyl-[ACP] + NADPH + H(+) = (3R)-hydroxytetradecanoyl-[ACP] + NADP(+) [RHEA:41888]
  (2E)-hexenoyl-[ACP] + NADPH + H(+) = hexanoyl-[ACP] + NADP(+) [RHEA:41832]
  (2E)-hexadecenoyl-[ACP] + NADPH + H(+) = hexadecanoyl-[ACP] + NADP(+) [RHEA:41912]
  (2E)-octenoyl-[ACP] + NADPH + H(+) = octanoyl-[ACP] + NADP(+) [RHEA:41848]
  (3R)-hydroxyoctadecanoyl-[ACP] = (2E)-octadecenoyl-[ACP] + H2O [RHEA:41924]
  3-oxooctadecanoyl-[ACP] + NADPH + H(+) = (3R)-hydroxyoctadecanoyl-[ACP] + NADP(+) [RHEA:41920]
  (2E)-tetradecenoyl-[ACP] + NADPH + H(+) = tetradecanoyl-[ACP] + NADP(+) [RHEA:41896]
  hexadecanoyl-[ACP] + H2O = hexadecanoate + holo-[ACP] + H(+) [RHEA:41932]
  3-oxododecanoyl-[ACP] + NADPH + H(+) = (3R)-hydroxydodecanoyl-[ACP] + NADP(+) [RHEA:41872]
  holo-[ACP] + acetyl-CoA = acetyl-[ACP] + CoA [RHEA:41788]
Member: very-long-chain 3-oxoacyl-CoA synthase (EC 2.3.1.199). Genes: ELOVL4 (W5U6V6), elovl7a (A0A2D0R1C5), elovl1b (A0A2D0RTG8), elovl4a (A0A2D0S1N1), elovl7b (A0A2D0SSA6), elovl1a (A0A2D0TAV8)
  a very-long-chain acyl-CoA + malonyl-CoA + H(+) = a very-long-chain 3-oxoacyl-CoA + CO2 + CoA [RHEA:32727]
Member: very-long-chain 3-oxoacyl-CoA synthase (EC 2.3.1.199). Genes: ELOV6 (E3TEF4)
  a very-long-chain acyl-CoA + malonyl-CoA + H(+) = a very-long-chain 3-oxoacyl-CoA + CO2 + CoA [RHEA:32727]
  hexadecanoyl-CoA + malonyl-CoA + H(+) = 3-oxooctadecanoyl-CoA + CO2 + CoA [RHEA:35315]
  (9Z,12Z)-octadecadienoyl-CoA + malonyl-CoA + H(+) = (11Z,14Z)-3-oxoicosa-11,14-dienoyl-CoA + CO2 + CoA [RHEA:36503]
  (9Z,12Z,15Z)-octadecatrienoyl-CoA + malonyl-CoA + H(+) = (11Z,14Z,17Z)-3-oxoeicosatrienoyl-CoA + CO2 + CoA [RHEA:36523]
  (9Z)-octadecenoyl-CoA + malonyl-CoA + H(+) = 3-oxo-(11Z)-eicosenoyl-CoA + CO2 + CoA [RHEA:36511]
  (9Z)-hexadecenoyl-CoA + malonyl-CoA + H(+) = 3-oxo-(11Z)-octadecenoyl-CoA + CO2 + CoA [RHEA:39675]
  dodecanoyl-CoA + malonyl-CoA + H(+) = 3-oxotetradecanoyl-CoA + CO2 + CoA [RHEA:60140]
  tetradecanoyl-CoA + malonyl-CoA + H(+) = 3-oxohexadecanoyl-CoA + CO2 + CoA [RHEA:39167]
Member: [acyl-carrier-protein] S-malonyltransferase (EC 2.3.1.39). Genes: fasn2 (A0A2D0PVG9), pks1 (A0A2D0QN48), mcat (A0A2D0T5S4)
  holo-[ACP] + malonyl-CoA = malonyl-[ACP] + CoA [RHEA:41792]
Member: very-long-chain (3R)-3-hydroxyacyl-CoA dehydratase (EC 4.2.1.134). Genes: PTPLB (W5UBG9), hacd3 (A0A2D0QW86), hacd4 (A0A2D0RC36), hacd1 (A0A2D0REA8), LOC108270680 (A0A2D0RR69)
  a very-long-chain (3R)-3-hydroxyacyl-CoA = a very-long-chain (2E)-enoyl-CoA + H2O [RHEA:45812]
  (3R)-hydroxyhexadecanoyl-CoA = (2E)-hexadecenoyl-CoA + H2O [RHEA:39159]
Other members. Genes: elovl6 (A0A2D0PGE6), hacd2 (A0A2D0R2I8), elovl4a (A0A2D0S1K7), elovl4b (A0A2D0SHH1)

Pathway: fatty acid biosynthesis (lipid metabolism) in Ictalurus punctatus.
